L-arginine biosynthesis I (via L-ornithine)

Organism: Phaseolus vulgaris
Source: CommonbeanCyc enzyme list, placed on PMN pathways by enzyme name (computationally predicted pathway/genome database)

Steps:
1. 2 ATP + L-glutamine + hydrogen carbonate + H2O => L-glutamate + carbamoyl phosphate + 2 ADP + phosphate + 2 H+ (EC 6.3.5.5; CARBPSYN-RXN)
   enzyme: carbamoyl phosphate synthetase, encoded by Phvul.005G137400, Phvul.009G147600
[L-ornithine biosynthesis I]
2. acetyl-CoA + L-glutamate => N-acetyl-L-glutamate + coenzyme A + H+ (EC 2.3.1.1; N-ACETYLTRANSFER-RXN)
   enzyme: N-acetylglutamate synthase, encoded by Phvul.002G010200, Phvul.003G234400, Phvul.008G259100, Phvul.006G098000, Phvul.007G158000
3. N-acetyl-L-glutamate + ATP => N-acetylglutamyl-phosphate + ADP (EC 2.7.2.8; ACETYLGLUTKIN-RXN)
   enzyme: acetylglutamate kinase, encoded by Phvul.009G099600
4. H+ + N-acetylglutamyl-phosphate + NADPH => N-acetyl-L-glutamate 5-semialdehyde + NADP+ + phosphate (EC 1.2.1.38; N-ACETYLGLUTPREDUCT-RXN)
   enzyme: N-acetylglutamylphosphate reductase, encoded by Phvul.003G012000
5. L-glutamate + N-acetyl-L-glutamate 5-semialdehyde <=> N-acetyl-L-ornithine + 2-oxoglutarate (EC 2.6.1.11; ACETYLORNTRANSAM-RXN)
   enzyme: N-acetylornithine aminotransferase, encoded by Phvul.006G002000
6. N-acetyl-L-ornithine + H2O => L-ornithine + acetate (EC 3.5.1.16; ACETYLORNDEACET-RXN)
   enzyme: acetylornithine deacetylase, encoded by Phvul.002G007200
7. L-ornithine + carbamoyl phosphate <=> H+ + L-citrulline + phosphate (EC 2.1.3.3; ORNCARBAMTRANSFER-RXN)
   enzyme: ornithine carbamoyltransferase, encoded by Phvul.009G059600
   follows step 1
8. L-aspartate + L-citrulline + ATP => H+ + L-arginino-succinate + diphosphate + AMP (EC 6.3.4.5; ARGSUCCINSYN-RXN)
   enzyme: argininosuccinate synthase, encoded by Phvul.003G209766, Phvul.003G209832
9. L-arginino-succinate => L-arginine + fumarate (EC 4.3.2.1; ARGSUCCINLYA-RXN)
   enzyme: argininosuccinate lyase, encoded by Phvul.002G296600, Phvul.009G036600

Genes (16): Phvul.005G137400, Phvul.009G147600, Phvul.002G010200, Phvul.003G234400, Phvul.008G259100, Phvul.006G098000, Phvul.007G158000, Phvul.009G099600, Phvul.003G012000, Phvul.006G002000, Phvul.002G007200, Phvul.009G059600, Phvul.003G209766, Phvul.003G209832, Phvul.002G296600, Phvul.009G036600

Identifier: ARGSYN-PWY
Pathway class: L-arginine Biosynthesis
Sub-pathways: L-ornithine biosynthesis I
Linked pathways: L-glutamate -> L-glutamate Biosynthesis; L-aspartate -> L-aspartate biosynthesis
Evidence in the reference record: computational

Summary (from the reference record of this pathway):
In bacteria, fungi and plants, arginine is synthesized from ornithine. Ornithine can be formed either from the liner pathway (depicted here), or from the cyclic pathway (arginine biosynthesis II (acetyl cycle)). In the linear pathway, acetylornithine deacetylase (NAOD) is required for releasing ornithine from acetylornithine. NAOD activity has not been reported in plants. In the cyclic pathway, acetylornithine:N-acetylglutamate actyltransferase is required for releasing ornithine from acetylornithine. Arabidopsis homologs have been identified for catalyzing each of the steps in arginine biosynthesis. Yet, none has been demonstrated with enzyme activity experimentally.
